Clade-specific metabolism > Brassicaceae > glucosinolate biosynthesis > sulfotransferase
Tarenaya hassleriana, MapMan bin assignment (PLAZA 5.0)

Identifier: 30.1.1.9
Parent bin: Clade-specific metabolism > Brassicaceae > glucosinolate biosynthesis

Genes assigned to this bin (3):
- THA.LOC104808261
- THA.LOC104812112
- THA.LOC104812113
